Reactions with no subsystem in Prevotella jejuni (metagenomic species pangenome msp_1784) (part 1 of 3)
Subsystem of Gut microbiome atlas model msp_1784, a genome-scale metabolic model of Prevotella jejuni (metagenomic species pangenome msp_1784). It holds 518 reactions.

- Phosphate + PPi => H2O + Triphosphate in the cytosol. Triphosphate phosphohydrolase (EC 3.6.1.25, 3.6.1.1), no gene assigned.
- AMP + H+ + Triphosphate <=> ADP + PPi in the cytosol. adenylate kinase (Inorganic triphosphate) (EC 2.7.4.3), no gene assigned.
- H2O + Adenosine 3-5-bisphosphate => Phosphate + AMP + H+ in the cytosol. Adenosine 3',5'-bisphosphate 3'(2')-phosphohydrolase (EC 3.1.3.7), no gene assigned.
- CoA + 2-Amino-acetoacetate => Acetyl-CoA + Glycine in the cytosol. Acetyl-CoA:glycine C-acetyltransferase (EC 2.3.1.29), no gene assigned.
- Acetyl-CoA + Maltose => CoA + Acetyl-maltose in the cytosol. Acetyl-CoA:maltose O-acetyltransferase (EC 2.3.1.79), no gene assigned.
- Acetyl-CoA + Bekanamycin => CoA + H+ + N6'-Acetylkanamycin-B in the cytosol. Acetyl-CoA:kanamycin-B N6'-acetyltransferase (EC 2.3.1.82), no gene assigned.
- Acetyl-CoA + Chloramphenicol => CoA + Chloramphenicol 3-acetate in the cytosol. Acetyl-CoA:chloramphenicol O3-acetyltransferase (EC 2.3.1.28), no gene assigned.
- 14 NADPH + Acetyl-CoA + 20 H+ + 7 Malonyl-CoA => 6 H2O + 14 NADP + 8 CoA + 7 CO2 + Palmitate in the cytosol. KAS8 (EC 2.3.1.41), no gene assigned.
- ATP + H+ + Palmitate + 2-Acyl-sn-glycero-3-phosphoethanolamine (n-C16:0) => PPi + AMP + phosphatidylethanolamine dihexadecanoyl in the cytosol. 2-acyl-glycerophospho-ethanolamine acyltransferase (n-C16:0) (EC 2.3.1.40), no gene assigned.
- 2 H+ + phosphatidylserine dihexadecanoyl <=> CO2 + phosphatidylethanolamine dihexadecanoyl in the cytosol. Phosphatidylserine decarboxylase (n-C16:0) (EC 4.1.1.65), no gene assigned.
- ATP + H+ + Palmitate + 2-Acyl-sn-glycero-3-phosphoglycerol hexadecanoyl => PPi + AMP + Phosphatidylglycerol dihexadecanoyl in the cytosol. 2-acyl-glycerophospho-glycerol acyltransferase (n-C16:0) (EC 2.3.1.40), no gene assigned.
- ATP + H+ + Palmitate + ACP <=> PPi + AMP + Palmitoyl-ACP in the cytosol. acyl-[acyl-carrier-protein] synthetase  (n-C16:0) (EC 6.2.1.20), no gene assigned.
- H+ + Malonyl-acyl-carrierprotein- + Palmitoyl-ACP => CO2 + ACP + 3-Oxooctadecanoyl-[acyl-carrier protein] in the cytosol. 3-oxoacyl-[acyl-carrier-protein] synthase (n-C18:0) (EC 2.3.1.41), no gene assigned.
- CoA + Myristoyl-ACP <=> Myristoyl-CoA + ACP in the cytosol. tetradecanoyl-ACP:[acyl-carrier-protein] transferase (EC 2.3.1.1), no gene assigned.
- Glycerol-3-phosphate + 0.1 Palmitoyl-CoA + 0.03 strcoa + 0.03 Myristoyl-CoA + 0.07 fa11coa + 0.17 fa12coa + 0.01 fa1coa + 0.2 fa3coa + 0.34 fa4coa + 0.05 fa6coa <=> CoA + 0.01 1ag3p_BS in the cytosol. G3POA_BS (EC 2.3.1.15), no gene assigned.
- Glycerol-3-phosphate + 0.1 Palmitoyl-CoA + 0.03 strcoa + 0.03 Myristoyl-CoA + 0.07 Iso-C17:0 CoA + 0.17 Anteiso-C17:0 CoA + 0.01 Iso-C14:0 CoA + 0.2 Iso-C15:0 CoA + 0.34 Anteiso-C15:0 CoA + 0.05 Iso-C16:0 CoA <=> CoA + 0.01 1ag3p_BS in the cytosol. glycerol-3-phosphate O-acyltransferase (EC 2.3.1.15), no gene assigned.
- 2 NADPH + 3 H+ + Malonyl-CoA + Myristoyl-CoA => H2O + 2 NADP + CoA + CO2 + Palmitoyl-CoA in the cytosol. fatty-acyl-CoA synthase (n-C16:0CoA) (EC 2.3.1.86), no gene assigned.
- 2 NADPH + 3 H+ + Malonyl-CoA + Palmitoyl-CoA => H2O + 2 NADP + CoA + CO2 + strcoa in the cytosol. fatty-acyl-CoA synthase (n-C18:0CoA) (EC 2.3.1.86), no gene assigned.
- strcoa + 1-octadecanoyl-sn-glycerol 3-phosphate => CoA + 1,2-dioctadecanoyl-sn-glycerol 3-phosphate in the cytosol. stearoyl-1-acylglycerol-3-phosphate O-acyltransferase (EC 2.3.1.51), no gene assigned.
- CTP + 1,2-dioctadecanoyl-sn-glycerol 3-phosphate <=> PPi + CDP-1,2-dioctadecanoylglycerol in the cytosol. CDP-diacylglycerol synthetase (n-C18:0) (EC 2.7.7.41), no gene assigned.
- Glycerol-3-phosphate + CDP-1,2-dioctadecanoylglycerol <=> CMP + Phosphatidylglycerophosphate dioctadecanoyl in the cytosol. Phosphatidylglycerol synthase (n-C18:0) (EC 2.7.8.5), no gene assigned.
- H2O + Phosphatidylglycerophosphate dioctadecanoyl => Phosphate + H+ + Phosphatidylglycerol dioctadecanoyl in the cytosol. phosphatidylglycerol phosphate phosphatase (n-C18:0) (EC 3.1.3.27), no gene assigned.
- L-Serine + CDP-1,2-dioctadecanoylglycerol => CMP + H+ + phosphatidylserine dioctadecanoyl in the cytosol. Phosphatidylserine syntase (n-C18:0) (EC 2.7.8.8), no gene assigned.
- 2 H+ + phosphatidylserine dioctadecanoyl <=> CO2 + phosphatidylethanolamine dioctadecanoyl in the cytosol. Phosphatidylserine decarboxylase (n-C18:0) (EC 4.1.1.65), no gene assigned.
- Glycerol-3-phosphate + Palmitoyl-CoA => CoA + 1-hexadecanoyl-sn-glycerol 3-phosphate in the cytosol. palmitoyl-glycerol-3-phosphate O-acyltransferase (EC 2.3.1.15), no gene assigned.
- Palmitoyl-ACP + 1-hexadecanoyl-sn-glycerol 3-phosphate => ACP + 1,2-dihexadecanoyl-sn-glycerol 3-phosphate in the cytosol. 1-hexadecanoyl-sn-glycerol 3-phosphate O-acyltransferase (n-C16:0) (EC 2.3.1.51), no gene assigned.
- ATP + H+ + Myristic acid + ACP <=> PPi + AMP + Myristoyl-ACP in the cytosol. acyl-[acyl-carrier-protein] synthetase (n-C14:0) (EC 6.2.1.20), no gene assigned.
- Myristoyl-ACP + 1-tetradecanoyl-sn-glycerol 3-phosphate => ACP + 1,2-ditetradecanoyl-sn-glycerol 3-phosphate in the cytosol. 1-tetradecanoyl-sn-glycerol 3-phosphate O-acyltransferase (n-C14:0) (EC 2.3.1.51), no gene assigned.
- ATP + H+ + ACP + tetradecenoate <=> PPi + AMP + Tetradecenoyl-ACP in the cytosol. acyl-[acyl-carrier-protein] synthetase  (n-C14:1) (EC 6.2.1.20), no gene assigned.
- H+ + Malonyl-acyl-carrierprotein- + Tetradecenoyl-ACP => CO2 + ACP + 3-oxo-cis-palm-9-eoyl-[acyl-carrier protein] in the cytosol. 3-oxoacyl-[acyl-carrier-protein] synthase (n-C16:1) (EC 2.3.1.41), no gene assigned.
- ATP + H+ + ACP + hexadecenoate <=> PPi + AMP + Hexadecenoyl-ACP in the cytosol. acyl-[acyl-carrier-protein] synthetase  (n-C16:1) (EC 6.2.1.20), no gene assigned.
- H+ + Malonyl-acyl-carrierprotein- + Hexadecenoyl-ACP => CO2 + ACP + 3-oxo-cis-vacc-11-enoyl-[acyl-carrier protein] in the cytosol. 3-oxoacyl-[acyl-carrier-protein] synthase (n-C18:1) (EC 2.3.1.41), no gene assigned.
- ATP + H+ + ACP + octadecenoate => PPi + AMP + Octadecenoyl-ACP in the cytosol. acyl-[acyl-carrier-protein] synthetase  (n-C18:1) (EC 6.2.1.20), no gene assigned.
- Octadecenoyl-ACP + 1-octadec-11-enoyl-sn-glycerol 3-phosphate <=> ACP + 1,2-dioctadec-11-enoyl-sn-glycerol 3-phosphate in the cytosol. 1-octadec-7-enoyl-sn-glycerol 3-phosphate O-acyltransferase (n-C18:1) (EC 2.3.1.51), no gene assigned.
- ATP + H+ + ddca + ACP <=> PPi + AMP + Dodecanoyl-ACP in the cytosol. acyl-[acyl-carrier-protein] synthetase  (n-C12:0) (EC 6.2.1.20), no gene assigned.
- Dodecanoyl-ACP + 1-dodecanoyl-sn-glycerol 3-phosphate => ACP + 1,2-didodecanoyl-sn-glycerol 3-phosphate in the cytosol. 1-tetradecanoyl-sn-glycerol 3-phosphate O-acyltransferase (n-C12:0) (EC 2.3.1.51), no gene assigned.
- ATP + H+ + octanoate + ACP <=> PPi + AMP + Octanoyl-ACP in the cytosol. acyl-[acyl-carrier-protein] synthetase  (n-C8:0) (EC 6.2.1.20), no gene assigned.
- Tetradecenoyl-ACP + 1-tetradec-7-enoyl-sn-glycerol 3-phosphate <=> ACP + 1,2-ditetradec-7-enoyl-sn-glycerol 3-phosphate in the cytosol. 1-tetradec-7-enoyl-sn-glycerol 3-phosphate O-acyltransferase (n-C14:1) (EC 2.3.1.51), no gene assigned.
- Glycerol-3-phosphate + Tetradecenoyl-ACP <=> ACP + 1-tetradec-7-enoyl-sn-glycerol 3-phosphate in the cytosol. glycerol-3-phosphate acyltransferase (C14:1) (EC 2.3.1.15), no gene assigned.
- Glycerol-3-phosphate + Octadecenoyl-ACP <=> ACP + 1-octadec-11-enoyl-sn-glycerol 3-phosphate in the cytosol. glycerol-3-phosphate acyltransferase (C18:1) (EC 2.3.1.15), no gene assigned.
- 6 NADPH + 9 H+ + 3 Malonyl-acyl-carrierprotein- + Iso-C7:0 ACP <=> 3 H2O + 6 NADP + 3 CO2 + 3 ACP + Iso-C13:0 ACP in the cytosol. b-ketoacyl synthetase (Iso-C13:0) (EC 2.3.1.41), no gene assigned.
- 8 NADPH + 12 H+ + 4 Malonyl-acyl-carrierprotein- + Iso-C6:0 ACP <=> 4 H2O + 8 NADP + 4 CO2 + 4 ACP + Iso-C14:0 ACP in the cytosol. b-ketoacyl synthetase (Iso-C14:0) (EC 2.3.1.41), no gene assigned.
- 8 NADPH + 12 H+ + 4 Malonyl-acyl-carrierprotein- + Iso-C7:0 ACP <=> 4 H2O + 8 NADP + 4 CO2 + 4 ACP + iso-C15:0 ACP in the cytosol. b-ketoacyl synthetase (Iso-C15:0) (EC 2.3.1.41), no gene assigned.
- 10 NADPH + 15 H+ + 5 Malonyl-acyl-carrierprotein- + Fatty Acid (n-C5:0 ACP) <=> 5 H2O + 10 NADP + 5 CO2 + 5 ACP + pentadecanoyl-ACP (n-C15:0ACP) in the cytosol. b-ketoacyl synthetase (C15:0) (EC 2.3.1.41), no gene assigned.
- 10 NADPH + 15 H+ + 5 Malonyl-acyl-carrierprotein- + Iso-C6:0 ACP <=> 5 H2O + 10 NADP + 5 CO2 + 5 ACP + Iso-C16:0 ACP in the cytosol. b-ketoacyl synthetase (Iso-C16:0) (EC 2.3.1.41), no gene assigned.
- 10 NADPH + 15 H+ + 5 Malonyl-acyl-carrierprotein- + Iso-C7:0 ACP <=> 5 H2O + 10 NADP + 5 CO2 + 5 ACP + Iso-C17:0 ACP in the cytosol. b-ketoacyl synthetase (Iso-C17:0) (EC 2.3.1.41), no gene assigned.
- 12 NADPH + 18 H+ + 6 Malonyl-acyl-carrierprotein- + Fatty Acid (n-C5:0 ACP) <=> 6 H2O + 12 NADP + 6 CO2 + 6 ACP + heptadecanoyl-ACP (n-C17:0ACP) in the cytosol. b-ketoacyl synthetase (C17:0) (EC 2.3.1.41), no gene assigned.
- H2O + 1-octadec-11-enoyl-sn-glycerol 3-phosphate => H+ + Glycerol-3-phosphate + octadecenoate in the cytosol. Lysophospholipase L1 (2-acylglycerophosphotidate, n-C18:1) (periplasm) (EC 3.1.1.5), no gene assigned.
- Glycerol-3-phosphate + Dodecanoyl-ACP => ACP + 1-dodecanoyl-sn-glycerol 3-phosphate in the cytosol. glycerol-3-phosphate acyltransferase (C12:0) (EC 2.3.1.15), no gene assigned.
- H2O + 1-dodecanoyl-sn-glycerol 3-phosphate => H+ + Glycerol-3-phosphate + ddca in the cytosol. Lysophospholipase L1 (2-acylglycerophosphotidate, n-C12:0) (periplasm) (EC 3.1.1.5), no gene assigned.
- Glycerol-3-phosphate + Myristoyl-ACP => ACP + 1-tetradecanoyl-sn-glycerol 3-phosphate in the cytosol. glycerol-3-phosphate acyltransferase (C14:0) (EC 2.3.1.15), no gene assigned.
- H2O + 1-tetradecanoyl-sn-glycerol 3-phosphate => H+ + Glycerol-3-phosphate + Myristic acid in the cytosol. Lysophospholipase L1 (2-acylglycerophosphotidate, n-C14:0) (periplasm) (EC 3.1.1.5), no gene assigned.
- Glycerol-3-phosphate + Palmitoyl-ACP => ACP + 1-hexadecanoyl-sn-glycerol 3-phosphate in the cytosol. glycerol-3-phosphate acyltransferase (C16:0) (EC 2.3.1.15), no gene assigned.
- H2O + 1-hexadecanoyl-sn-glycerol 3-phosphate => H+ + Glycerol-3-phosphate + Palmitate in the cytosol. Lysophospholipase L1 (2-acylglycerophosphotidate, n-C16:0) (periplasm) (EC 3.1.1.5), no gene assigned.
- Glycerol-3-phosphate + Hexadecenoyl-ACP => ACP + 1-hexadec-9-enoyl-sn-glycerol 3-phosphate in the cytosol. glycerol-3-phosphate acyltransferase (C16:1) (EC 2.3.1.15), no gene assigned.
- Hexadecenoyl-ACP + 1-hexadec-9-enoyl-sn-glycerol 3-phosphate => ACP + 1,2-dihexadec-9-enoyl-sn-glycerol 3-phosphate in the cytosol. 1-hexadec-7-enoyl-sn-glycerol 3-phosphate O-acyltransferase (n-C16:1) (EC 2.3.1.51), no gene assigned.
- CTP + 1,2-dihexadec-9-enoyl-sn-glycerol 3-phosphate <=> PPi + CDP-1,2-dihexadec-9-enoylglycerol in the cytosol. CDP-diacylglycerol synthetase (n-C16:1) (EC 2.7.7.41), no gene assigned.
- Glycerol-3-phosphate + CDP-1,2-dihexadec-9-enoylglycerol <=> CMP + Phosphatidylglycerophosphate dihexadec-9-enoyl in the cytosol. Phosphatidylglycerol synthase (n-C16:1) (EC 2.7.8.5), no gene assigned.
- H2O + Phosphatidylglycerophosphate dihexadec-9-enoyl => Phosphate + H+ + Phosphatidylglycerol dihexadec-9-enoyl in the cytosol. phosphatidylglycerol phosphate phosphatase (n-C16:1) (EC 3.1.3.27), no gene assigned.
- L-Serine + CDP-1,2-dihexadec-9-enoylglycerol => CMP + H+ + phosphatidylserine dihexadec-9-enoyl in the cytosol. Phosphatidylserine syntase (n-C16:1) (EC 2.7.8.8), no gene assigned.
- 2 H+ + phosphatidylserine dihexadec-9-enoyl <=> CO2 + phosphatidylethanolamine dihexadec-9enoyl in the cytosol. Phosphatidylserine decarboxylase (n-C16:1) (EC 4.1.1.65), no gene assigned.
- H2O + 1-hexadec-9-enoyl-sn-glycerol 3-phosphate => H+ + Glycerol-3-phosphate + hexadecenoate in the cytosol. Lysophospholipase L1 (2-acylglycerophosphotidate, n-C16:1) (periplasm) (EC 3.1.1.5), no gene assigned.
- Glycerol-3-phosphate + Octadecanoyl-ACP => ACP + 1-octadecanoyl-sn-glycerol 3-phosphate in the cytosol. glycerol-3-phosphate acyltransferase (C18:0) (EC 2.3.1.15), no gene assigned.
- Octadecanoyl-ACP + 1-octadecanoyl-sn-glycerol 3-phosphate => ACP + 1,2-dioctadecanoyl-sn-glycerol 3-phosphate in the cytosol. 1-octadecanoyl-sn-glycerol 3-phosphate O-acyltransferase (n-C18:0) (EC 2.3.1.51), no gene assigned.
- H2O + 1-octadecanoyl-sn-glycerol 3-phosphate => H+ + Glycerol-3-phosphate + ocdca in the cytosol. Lysophospholipase L1 (2-acylglycerophosphotidate, n-C18:0) (periplasm) (EC 3.1.1.5), no gene assigned.
- Glycerol-3-phosphate + CDP-1,2-didodecanoylglycerol <=> CMP + Phosphatidylglycerophosphate didodecanoyl in the cytosol. Phosphatidylglycerol synthase (n-C12:0) (EC 2.7.8.5), no gene assigned.
- H2O + Phosphatidylglycerophosphate didodecanoyl => Phosphate + H+ + Phosphatidylglycerol didodecanoyl in the cytosol. phosphatidylglycerol phosphate phosphatase (n-C14:0) (EC 3.1.3.27), no gene assigned.
- Glycerol-3-phosphate + CDP-1,2-ditetradecanoylglycerol <=> CMP + Phosphatidylglycerophosphate ditetradecanoyl in the cytosol. Phosphatidylglycerol synthase (n-C14:0) (EC 2.7.8.5), no gene assigned.
- H2O + Phosphatidylglycerophosphate ditetradecanoyl => Phosphate + H+ + Phosphatidylglycerol ditetradecanoyl in the cytosol. phosphatidylglycerol phosphate phosphatase (n-C14:0) (EC 3.1.3.27), no gene assigned.
- Glycerol-3-phosphate + CDP-1,2-ditetradec-7-enoylglycerol <=> CMP + Phosphatidylglycerophosphate ditetradec-7-enoyl in the cytosol. Phosphatidylglycerol synthase (n-C14:1) (EC 2.7.8.5), no gene assigned.
- H2O + Phosphatidylglycerophosphate ditetradec-7-enoyl => Phosphate + H+ + Phosphatidylglycerol ditetradec-7-enoyl in the cytosol. phosphatidylglycerol phosphate phosphatase (n-C14:1) (EC 3.1.3.27), no gene assigned.
- Glycerol-3-phosphate + CDP-1,2-dihexadecanoylglycerol => CMP + Phosphatidylglycerophosphate dihexadecanoyl in the cytosol. Phosphatidylglycerol synthase (n-C16:0) (EC 2.7.8.5), no gene assigned.
- H2O + Phosphatidylglycerophosphate dihexadecanoyl => Phosphate + H+ + Phosphatidylglycerol dihexadecanoyl in the cytosol. phosphatidylglycerol phosphate phosphatase (n-C16:0) (EC 3.1.3.27), no gene assigned.
- Glycerol-3-phosphate + CDP-1,2-dioctadec-11-enoylglycerol <=> CMP + Phosphatidylglycerophosphate dioctadec-11-enoyl in the cytosol. Phosphatidylglycerol synthase (n-C18:1) (EC 2.7.8.5), no gene assigned.
- H2O + Phosphatidylglycerophosphate dioctadec-11-enoyl => Phosphate + H+ + Phosphatidylglycerol dioctadec-11-enoyl in the cytosol. phosphatidylglycerol phosphate phosphatase (n-C18:1) (EC 3.1.3.27), no gene assigned.
- Glycerol-3-phosphate + Myristoyl-CoA => CoA + 1-tetradecanoyl-sn-glycerol 3-phosphate in the cytosol. myristoyl-glycerol-3-phosphate O-acyltransferase (EC 2.3.1.15), no gene assigned.
- Myristoyl-CoA + 1-tetradecanoyl-sn-glycerol 3-phosphate => CoA + 1,2-ditetradecanoyl-sn-glycerol 3-phosphate in the cytosol. myristoyl-1-acylglycerol-3-phosphate O-acyltransferase (EC 2.3.1.51), no gene assigned.
- CTP + 1,2-ditetradecanoyl-sn-glycerol 3-phosphate <=> PPi + CDP-1,2-ditetradecanoylglycerol in the cytosol. CDP-diacylglycerol synthetase (n-C14:0) (EC 2.7.7.41), no gene assigned.
- L-Serine + CDP-1,2-ditetradecanoylglycerol => CMP + H+ + phosphatidylserine ditetradecanoyl in the cytosol. Phosphatidylserine syntase (n-C14:0) (EC 2.7.8.8), no gene assigned.
- 2 H+ + phosphatidylserine ditetradecanoyl <=> CO2 + phosphatidylethanolamine ditetradecanoyl in the cytosol. Phosphatidylserine decarboxylase (n-C14:0) (EC 4.1.1.65), no gene assigned.
- Glycerol-3-phosphate + fa11coa => CoA + 1-isoheptadecanoyl-sn-glycerol 3-phosphate in the cytosol. isoheptadecanoyl-glycerol-3-phosphate O-acyltransferase (EC 2.3.1.15), no gene assigned.
- fa11coa + 1-isoheptadecanoyl-sn-glycerol 3-phosphate => CoA + 1,2-diisoheptadecanoyl-sn-glycerol 3-phosphate in the cytosol. isoheptadecanoyl-1-acylglycerol-3-phosphate O-acyltransferase (EC 2.3.1.51), no gene assigned.
- CTP + 1,2-diisoheptadecanoyl-sn-glycerol 3-phosphate <=> PPi + CDP-1,2-diisoheptadecanoylglycerol in the cytosol. isoheptadecanoyl-phosphatidate cytidylyltransferase (EC 2.7.7.41), no gene assigned.
- L-Serine + CDP-1,2-diisoheptadecanoylglycerol => CMP + H+ + Diisoheptadecanoylphosphatidylserine in the cytosol. isoheptadecanoyl-CDPdiacylglycerol-serine O-phosphatidyltransferase (EC 2.7.8.8), no gene assigned.
- Glycerol-3-phosphate + CDP-1,2-diisoheptadecanoylglycerol => CMP + Diisoheptadecanoylphosphatidylglycerophosphate in the cytosol. isoheptadecanoyl-CDPdiacylglycerol:sn-glycerol-3-phosphate 3-phosphatidyltransferase (EC 2.7.8.5), no gene assigned.
- H2O + Diisoheptadecanoylphosphatidylglycerophosphate => Phosphate + H+ + Diisoheptadecanoylphosphatidylglycerol in the cytosol. isoheptadecanoyl-Phosphatidylglycerophosphate phosphohydrolase (EC 3.1.3.27), no gene assigned.
- Glycerol-3-phosphate + fa12coa => CoA + 1-anteisoheptadecanoyl-sn-glycerol 3-phosphate in the cytosol. anteisoheptadecanoyl-glycerol-3-phosphate O-acyltransferase (EC 2.3.1.15), no gene assigned.
- fa12coa + 1-anteisoheptadecanoyl-sn-glycerol 3-phosphate => CoA + 1,2-dianteisoheptadecanoyl-sn-glycerol 3-phosphate in the cytosol. anteisoheptadecanoyl-1-acylglycerol-3-phosphate O-acyltransferase (EC 2.3.1.51), no gene assigned.
- CTP + 1,2-dianteisoheptadecanoyl-sn-glycerol 3-phosphate <=> PPi + CDP-1,2-dianteisoheptadecanoylglycerol in the cytosol. anteisoheptadecanoyl-phosphatidate cytidylyltransferase (EC 2.7.7.41), no gene assigned.
- L-Serine + CDP-1,2-dianteisoheptadecanoylglycerol => CMP + H+ + Dianteisoheptadecanoylphosphatidylserine in the cytosol. anteisoheptadecanoyl-CDPdiacylglycerol-serine O-phosphatidyltransferase (EC 2.7.8.8), no gene assigned.
- Glycerol-3-phosphate + CDP-1,2-dianteisoheptadecanoylglycerol => CMP + Dianteisoheptadecanoylphosphatidylglycerophosphate in the cytosol. anteisoheptadecanoyl-CDPdiacylglycerol:sn-glycerol-3-phosphate 3-phosphatidyltransferase (EC 2.7.8.5), no gene assigned.
- H2O + Dianteisoheptadecanoylphosphatidylglycerophosphate => Phosphate + H+ + Dianteisoheptadecanoylphosphatidylglycerol in the cytosol. anteisoheptadecanoyl-Phosphatidylglycerophosphate phosphohydrolase (EC 3.1.3.27), no gene assigned.
- Glycerol-3-phosphate + fa1coa => CoA + 1-isotetradecanoyl-sn-glycerol 3-phosphate in the cytosol. isotetradecanoyl-glycerol-3-phosphate O-acyltransferase (EC 2.3.1.15), no gene assigned.
- fa1coa + 1-isotetradecanoyl-sn-glycerol 3-phosphate => CoA + 1,2-diisotetradecanoyl-sn-glycerol 3-phosphate in the cytosol. isotetradecanoyl-1-acylglycerol-3-phosphate O-acyltransferase (EC 2.3.1.51), no gene assigned.
- CTP + 1,2-diisotetradecanoyl-sn-glycerol 3-phosphate <=> PPi + CDP-1,2-diisotetradecanoylglycerol in the cytosol. isotetradecanoyl-phosphatidate cytidylyltransferase (EC 2.7.7.41), no gene assigned.
- L-Serine + CDP-1,2-diisotetradecanoylglycerol => CMP + H+ + Diisotetradecanoylphosphatidylserine in the cytosol. isotetradecanoyl-CDPdiacylglycerol-serine O-phosphatidyltransferase (EC 2.7.8.8), no gene assigned.
- Glycerol-3-phosphate + CDP-1,2-diisotetradecanoylglycerol => CMP + Diisotetradecanoylphosphatidylglycerophosphate in the cytosol. isotetradecanoyl-CDPdiacylglycerol:sn-glycerol-3-phosphate 3-phosphatidyltransferase (EC 2.7.8.5), no gene assigned.
- H2O + Diisotetradecanoylphosphatidylglycerophosphate => Phosphate + H+ + Diisotetradecanoylphosphatidylglycerol in the cytosol. isotetradecanoyl-Phosphatidylglycerophosphate phosphohydrolase (EC 3.1.3.27), no gene assigned.
- Glycerol-3-phosphate + fa3coa => CoA + 1-isopentadecanoyl-sn-glycerol 3-phosphate in the cytosol. isopentadecanoyl-glycerol-3-phosphate O-acyltransferase (EC 2.3.1.15), no gene assigned.
- fa3coa + 1-isopentadecanoyl-sn-glycerol 3-phosphate => CoA + 1,2-diisopentadecanoyl-sn-glycerol 3-phosphate in the cytosol. isopentadecanoyl-1-acylglycerol-3-phosphate O-acyltransferase (EC 2.3.1.51), no gene assigned.
- CTP + 1,2-diisopentadecanoyl-sn-glycerol 3-phosphate <=> PPi + CDP-1,2-diisopentadecanoylglycerol in the cytosol. isopentadecanoyl-phosphatidate cytidylyltransferase (EC 2.7.7.41), no gene assigned.
- L-Serine + CDP-1,2-diisopentadecanoylglycerol => CMP + H+ + Diisopentadecanoylphosphatidylserine in the cytosol. isopentadecanoyl-CDPdiacylglycerol-serine O-phosphatidyltransferase (EC 2.7.8.8), no gene assigned.
- Glycerol-3-phosphate + CDP-1,2-diisopentadecanoylglycerol => CMP + Diisopentadecanoylphosphatidylglycerophosphate in the cytosol. isopentadecanoyl-CDPdiacylglycerol:sn-glycerol-3-phosphate 3-phosphatidyltransferase (EC 2.7.8.5), no gene assigned.
- H2O + Diisopentadecanoylphosphatidylglycerophosphate => Phosphate + H+ + Diisopentadecanoylphosphatidylglycerol in the cytosol. isopentadecanoyl-Phosphatidylglycerophosphate phosphohydrolase (EC 3.1.3.27), no gene assigned.
- Glycerol-3-phosphate + fa4coa => CoA + 1-anteisopentadecanoyl-sn-glycerol 3-phosphate in the cytosol. anteisopentadecanoyl-glycerol-3-phosphate O-acyltransferase (EC 2.3.1.15), no gene assigned.
- fa4coa + 1-anteisopentadecanoyl-sn-glycerol 3-phosphate => CoA + 1,2-dianteisopentadecanoyl-sn-glycerol 3-phosphate in the cytosol. anteisopentadecanoyl-1-acylglycerol-3-phosphate O-acyltransferase (EC 2.3.1.51), no gene assigned.
- CTP + 1,2-dianteisopentadecanoyl-sn-glycerol 3-phosphate <=> PPi + CDP-1,2-dianteisopentadecanoylglycerol in the cytosol. anteisopentadecanoyl-phosphatidate cytidylyltransferase (EC 2.7.7.41), no gene assigned.
- L-Serine + CDP-1,2-dianteisopentadecanoylglycerol => CMP + H+ + Dianteisopentadecanoylphosphatidylserine in the cytosol. anteisopentadecanoyl-CDPdiacylglycerol-serine O-phosphatidyltransferase (EC 2.7.8.8), no gene assigned.
- Glycerol-3-phosphate + CDP-1,2-dianteisopentadecanoylglycerol => CMP + Dianteisopentadecanoylphosphatidylglycerophosphate in the cytosol. anteisopentadecanoyl-CDPdiacylglycerol:sn-glycerol-3-phosphate 3-phosphatidyltransferase (EC 2.7.8.5), no gene assigned.
- H2O + Dianteisopentadecanoylphosphatidylglycerophosphate => Phosphate + H+ + Dianteisopentadecanoylphosphatidylglycerol in the cytosol. anteisopentadecanoyl-Phosphatidylglycerophosphate phosphohydrolase (EC 3.1.3.27), no gene assigned.
- Glycerol-3-phosphate + fa6coa => CoA + 1-isohexadecanoyl-sn-glycerol 3-phosphate in the cytosol. isohexadecanoyl-glycerol-3-phosphate O-acyltransferase (EC 2.3.1.15), no gene assigned.
- fa6coa + 1-isohexadecanoyl-sn-glycerol 3-phosphate => CoA + 1,2-diisohexadecanoyl-sn-glycerol 3-phosphate in the cytosol. isohexadecanoyl-1-acylglycerol-3-phosphate O-acyltransferase (EC 2.3.1.51), no gene assigned.
- CTP + 1,2-diisohexadecanoyl-sn-glycerol 3-phosphate <=> PPi + CDP-1,2-diisohexadecanoylglycerol in the cytosol. isohexadecanoyl-phosphatidate cytidylyltransferase (EC 2.7.7.41), no gene assigned.
- L-Serine + CDP-1,2-diisohexadecanoylglycerol => CMP + H+ + Diisohexadecanoylphosphatidylserine in the cytosol. isohexadecanoyl-CDPdiacylglycerol-serine O-phosphatidyltransferase (EC 2.7.8.8), no gene assigned.
- Glycerol-3-phosphate + CDP-1,2-diisohexadecanoylglycerol => CMP + Diisohexadecanoylphosphatidylglycerophosphate in the cytosol. isohexadecanoyl-CDPdiacylglycerol:sn-glycerol-3-phosphate 3-phosphatidyltransferase (EC 2.7.8.5), no gene assigned.
- H2O + Diisohexadecanoylphosphatidylglycerophosphate => Phosphate + H+ + Diisohexadecanoylphosphatidylglycerol in the cytosol. isohexadecanoyl-Phosphatidylglycerophosphate phosphohydrolase (EC 3.1.3.27), no gene assigned.
- ATP + H+ + ocdca + 2-Acyl-sn-glycero-3-phosphoethanolamine (n-C18:0) => PPi + AMP + phosphatidylethanolamine dioctadecanoyl in the cytosol. 2-acyl-glycerophospho-ethanolamine acyltransferase (n-C18:0) (EC 2.3.1.40), no gene assigned.
- ATP + H+ + ocdca + 2-Acyl-sn-glycero-3-phosphoglycerol octadecanoyl => PPi + AMP + Phosphatidylglycerol dioctadecanoyl in the cytosol. 2-acyl-glycerophospho-glycerol acyltransferase (n-C18:0) (EC 2.3.1.40), no gene assigned.
- ATP + CoA + H+ + ocdca => PPi + AMP + strcoa in the cytosol. fatty-acid-CoA ligase (octadecanoate transport via vectoral Co-A coupling) (EC 6.2.1.3), no gene assigned.
- ATP + H+ + hexadecenoate + 2-Acyl-sn-glycero-3-phosphoethanolamine hexadec-9-enoyl => PPi + AMP + phosphatidylethanolamine dihexadec-9enoyl in the cytosol. 2-acyl-glycerophospho-ethanolamine acyltransferase (n-C16:1) (EC 2.3.1.40), no gene assigned.
- ATP + H+ + hexadecenoate + 2-Acyl-sn-glycero-3-phosphoglycerol hexadec-9-enoyl => PPi + AMP + Phosphatidylglycerol dihexadec-9-enoyl in the cytosol. 2-acyl-glycerophospho-glycerol acyltransferase (n-C16:1) (EC 2.3.1.40), no gene assigned.
- ATP + CoA + H+ + hexadecenoate => PPi + AMP + Hexadecenoyl-CoA in the cytosol. fatty-acid-CoA ligase (hexadecenoate transport via vectoral Co-A coupling) (EC 6.2.1.3), no gene assigned.
- Palmitoyl-CoA + 1-hexadecanoyl-sn-glycerol 3-phosphate => CoA + 1,2-dihexadecanoyl-sn-glycerol 3-phosphate in the cytosol. palmitoyl-1-acylglycerol-3-phosphate O-acyltransferase (EC 2.3.1.51), no gene assigned.
- CTP + 1,2-dihexadecanoyl-sn-glycerol 3-phosphate <=> PPi + CDP-1,2-dihexadecanoylglycerol in the cytosol. CDP-diacylglycerol synthetase (n-C16:0) (EC 2.7.7.41), no gene assigned.
- L-Serine + CDP-1,2-dihexadecanoylglycerol => CMP + H+ + phosphatidylserine dihexadecanoyl in the cytosol. Phosphatidylserine syntase (n-C16:0) (EC 2.7.8.8), no gene assigned.
- ATP + H+ + Myristic acid + 2-Acyl-sn-glycero-3-phosphoethanolamine tetradecanoyl => PPi + AMP + phosphatidylethanolamine ditetradecanoyl in the cytosol. 2-acyl-glycerophospho-ethanolamine acyltransferase (n-C14:0) (EC 2.3.1.40), no gene assigned.
- ATP + H+ + Myristic acid + 2-Acyl-sn-glycero-3-phosphoglycerol tetradecanoyl => PPi + AMP + Phosphatidylglycerol ditetradecanoyl in the cytosol. 2-acyl-glycerophospho-glycerol acyltransferase (n-C14:0) (EC 2.3.1.40), no gene assigned.
- ATP + H+ + ddca + 2-Acyl-sn-glycero-3-phosphoethanolamine dodecanoyl => PPi + AMP + phosphatidylethanolamine didodecanoyl in the cytosol. 2-acyl-glycerophospho-ethanolamine acyltransferase (n-C12:0) (EC 2.3.1.40), no gene assigned.
- 2 H+ + phosphatidylserine didodecanoyl <=> CO2 + phosphatidylethanolamine didodecanoyl in the cytosol. Phosphatidylserine decarboxylase (n-C12:0) (EC 4.1.1.65), no gene assigned.
- ATP + H+ + ddca + 2-Acyl-sn-glycero-3-phosphoglycerol dodecanoyl => PPi + AMP + Phosphatidylglycerol didodecanoyl in the cytosol. 2-acyl-glycerophospho-glycerol acyltransferase (n-C12:0) (EC 2.3.1.40), no gene assigned.
- ATP + CoA + H+ + ddca => PPi + AMP + Lauroyl-CoA in the cytosol. fatty-acid-CoA ligase (dodecanoate transport via vectoral Co-A coupling) (EC 6.2.1.3), no gene assigned.
- 2 NADPH + 3 H+ + Malonyl-CoA + Lauroyl-CoA => H2O + 2 NADP + CoA + CO2 + Myristoyl-CoA in the cytosol. fatty-acyl-CoA synthase (n-C14:0CoA) (EC 2.3.1.86), no gene assigned.
- ATP + H+ + octadecenoate + 2-Acyl-sn-glycero-3-phosphoethanolamine octadec-11-enoyl => PPi + AMP + phosphatidylethanolamine dioctadec-11-enoyl in the cytosol. 2-acyl-glycerophospho-ethanolamine acyltransferase (n-C18:1) (EC 2.3.1.40), no gene assigned.
- 2 H+ + phosphatidylserine dioctadec-11-enoyl <=> CO2 + phosphatidylethanolamine dioctadec-11-enoyl in the cytosol. Phosphatidylserine decarboxylase (n-C18:1) (EC 4.1.1.65), no gene assigned.
- ATP + H+ + octadecenoate + 2-Acyl-sn-glycero-3-phosphoglycerol octadec-11-enoyl => PPi + AMP + Phosphatidylglycerol dioctadec-11-enoyl in the cytosol. 2-acyl-glycerophospho-glycerol acyltransferase (n-C18:1) (EC 2.3.1.40), no gene assigned.
- ATP + CoA + H+ + octadecenoate => PPi + AMP + Octadecenoyl-CoA in the cytosol. fatty-acid-CoA ligase (octadecenoate transport via vectoral Co-A coupling) (EC 6.2.1.3), no gene assigned.
- H2O + 1-tetradec-7-enoyl-sn-glycerol 3-phosphate => H+ + Glycerol-3-phosphate + tetradecenoate in the cytosol. Lysophospholipase L1 (2-acylglycerophosphotidate, n-C14:1) (periplasm) (EC 3.1.1.5), no gene assigned.
- ATP + H+ + tetradecenoate + 2-Acyl-sn-glycero-3-phosphoethanolamine tetradec-7-enoyl => PPi + AMP + phosphatidylethanolamine ditetradec-7-enoyl in the cytosol. 2-acyl-glycerophospho-ethanolamine acyltransferase (n-C14:1) (EC 2.3.1.40), no gene assigned.
- 2 H+ + phosphatidylserine ditetradec-7-enoyl <=> CO2 + phosphatidylethanolamine ditetradec-7-enoyl in the cytosol. Phosphatidylserine decarboxylase (n-C14:1) (EC 4.1.1.65), no gene assigned.
- ATP + H+ + tetradecenoate + 2-Acyl-sn-glycero-3-phosphoglycerol tetradec-7-enoyl => PPi + AMP + Phosphatidylglycerol ditetradec-7-enoyl in the cytosol. 2-acyl-glycerophospho-glycerol acyltransferase (n-C14:1) (EC 2.3.1.40), no gene assigned.
- ATP + CoA + H+ + tetradecenoate => PPi + AMP + Tetradecenoyl-CoA in the cytosol. fatty-acid-CoA ligase (tetradecenoate transport via vectoral Co-A coupling) (EC 6.2.1.3), no gene assigned.
- CTP + 1,2-ditetradec-7-enoyl-sn-glycerol 3-phosphate <=> PPi + CDP-1,2-ditetradec-7-enoylglycerol in the cytosol. CDP-diacylglycerol synthetase (n-C14:1) (EC 2.7.7.41), no gene assigned.
- L-Serine + CDP-1,2-ditetradec-7-enoylglycerol => CMP + H+ + phosphatidylserine ditetradec-7-enoyl in the cytosol. Phosphatidylserine syntase (n-C14:1) (EC 2.7.8.8), no gene assigned.
- CTP + 1,2-didodecanoyl-sn-glycerol 3-phosphate <=> PPi + CDP-1,2-didodecanoylglycerol in the cytosol. CDP-diacylglycerol synthetase (n-C12:0) (EC 2.7.7.41), no gene assigned.
- L-Serine + CDP-1,2-didodecanoylglycerol => CMP + H+ + phosphatidylserine didodecanoyl in the cytosol. Phosphatidylserine syntase (n-C12:0) (EC 2.7.8.8), no gene assigned.
- CTP + 1,2-dioctadec-11-enoyl-sn-glycerol 3-phosphate <=> PPi + CDP-1,2-dioctadec-11-enoylglycerol in the cytosol. CDP-diacylglycerol synthetase (n-C18:1) (EC 2.7.7.41), no gene assigned.
- L-Serine + CDP-1,2-dioctadec-11-enoylglycerol => CMP + H+ + phosphatidylserine dioctadec-11-enoyl in the cytosol. Phosphatidylserine syntase (n-C18:1) (EC 2.7.8.8), no gene assigned.
- H2O + Octadecenoyl-ACP => H+ + ACP + octadecenoate in the cytosol. fatty-acyl-ACP hydrolase (EC 3.1.2.14), no gene assigned.
- NADPH + H+ + 3-oxo-cis-vacc-11-enoyl-[acyl-carrier protein] => NADP + (R)-3-hydroxy-cis-vacc-11-enoyl-[acyl-carrier protein] in the cytosol. 3-oxoacyl-[acyl-carrier-protein] reductase (n-C18:1) (EC 1.1.1.100), no gene assigned.
- H2O + Hexadecenoyl-ACP => H+ + ACP + hexadecenoate in the cytosol. fatty-acyl-ACP hydrolase (EC 3.1.2.14), no gene assigned.
- NADPH + H+ + 3-oxo-cis-palm-9-eoyl-[acyl-carrier protein] => NADP + (R)-3-hydroxy-cis-palm-9-eoyl-[acyl-carrier protein] in the cytosol. 3-oxoacyl-[acyl-carrier-protein] reductase (n-C16:1) (EC 1.1.1.100), no gene assigned.
- H2O + Tetradecenoyl-ACP => H+ + ACP + tetradecenoate in the cytosol. fatty-acyl-ACP hydrolase (EC 3.1.2.14), no gene assigned.
- NADPH + H+ + 3-Oxooctadecanoyl-[acyl-carrier protein] => NADP + R-3-Hydroxyoctadecanoyl-acyl-carrierprotein- in the cytosol. 3-oxoacyl-[acyl-carrier-protein] reductase (n-C18:0) (EC 1.1.1.100), no gene assigned.
- 12 NADPH + Acetyl-CoA + 17 H+ + 6 Malonyl-CoA => 5 H2O + 12 NADP + 7 CoA + 6 CO2 + Myristic acid in the cytosol. b-ketoacyl synthetase (n-C14:0) (EC 2.3.1.41), no gene assigned.
- Acetyl-CoA + beta-D-Galactoside => CoA + 6-Acetyl-beta-D-galactoside in the cytosol. Acyl-CoA:beta-D-galactoside 6-acetyltransferase (EC 2.3.1.18), no gene assigned.
- Acetyl-CoA + D-Glucose => CoA + 6-Acetyl-D-glucose in the cytosol. D-glucose O-acetyltransferase (EC 2.3.1.79), no gene assigned.
- Acetyl-CoA + Spermidine => CoA + H+ + N8-Acetylspermidine in the cytosol. Spermidine acetyltransferase (N8) (EC 2.3.1.57), no gene assigned.
- 6 NADPH + Acetyl-CoA + 9 H+ + 3 Malonyl-CoA => 3 H2O + 6 NADP + 3 CoA + 3 CO2 + Octanoyl-CoA in the cytosol. fatty acyl-CoA synthase (n-C8:0CoA), lumped reaction (EC 2.3.1.86), no gene assigned.
- 2 NADPH + 3 H+ + Malonyl-CoA + Octanoyl-CoA => H2O + 2 NADP + CoA + CO2 + Decanoyl-CoA in the cytosol. fatty acyl-CoA synthase (n-C10:0CoA) (EC 2.3.1.86), no gene assigned.
- 2 NADPH + 3 H+ + Malonyl-CoA + Decanoyl-CoA => H2O + 2 NADP + CoA + CO2 + Lauroyl-CoA in the cytosol. fatty-acyl-CoA synthase (n-C12:0CoA) (EC 2.3.1.86), no gene assigned.
- 2 Acetyl-CoA + Spermine => 2 CoA + 2 H+ + N1,N12-Diacetylspermine in the cytosol. Spermidine acetyltransferase (spermine) (EC 2.3.1.57), no gene assigned.